Organism: Vaccinium macrocarpon
Source: MapMan bin assignment (PLAZA 5.0)

Genes assigned to this bin (1):
- vmacro09396

MapMan bin: Protein homeostasis > protein quality control > ribosome-associated chaperone activities > co-chaperone (ZRF)
Identifier: 19.1.2.3
Parent bin: Protein homeostasis > protein quality control > ribosome-associated chaperone activities
